A KEGG organism pathway
Organism: Salicibibacter halophilus (Prokaryotes > Bacteria > Bacilli > Salicibibacter)
The steps and any description are KEGG's general ones. This genome's genes are matched to them by orthology.

## Interactions and regulation (reference wiring, genes placed by orthology)
- Key: -> activation, -| inhibition, => induced expression, =| repressed expression, --- binding, -+- dissociation, ..> indirect effect, -/- lost interaction, ... state change.
- beta-Lactam antibiotics -| EPH95_01380 [mrcA]/EPH95_06450 [mrcA]/EPH95_16510 [mrcA]; EPH95_08330 [pbp1b]; EPH95_09760 [acrB]/EPH95_16720 [acrB]

## Genes
- EPH95_11380: beta-N-acetylhexosaminidase [K01207; EC 3.2.1.52]
- EPH95_14190: glycoside hydrolase family 3 protein [K01207; EC 3.2.1.52]
- EPH95_14205: glycoside hydrolase family 3 protein [K01207; EC 3.2.1.52]
- EPH95_09760: efflux RND transporter permease subunit [K18138]
- EPH95_16720: efflux RND transporter permease subunit [K18138]
- EPH95_01380: PBP1A family penicillin-binding protein [K05366; EC 2.4.99.28, 3.4.16.4]
- EPH95_06450: PBP1A family penicillin-binding protein [K05366; EC 2.4.99.28, 3.4.16.4]
- EPH95_16510: PBP1A family penicillin-binding protein [K05366; EC 2.4.99.28, 3.4.16.4]
- EPH95_08330: penicillin-binding protein [K03693]

Name of this pathway: beta-Lactam resistance - Salicibibacter halophilus
KEGG pathway sale01501
Class: Human Diseases > Drug resistance: antimicrobial

The beta-lactam antibiotics are the most widely used group of antibiotics, which exert their effect by interfering with the structural crosslinking of peptidoglycans in bacterial cell walls. Over the past decades, a rapid increase in the number of beta-lactam-resistant clinical isolates is observed. Bacterial resistance to beta-lactam antibiotics can be achieved by any of the following strategies: producing inactivating enzymes called beta-lactamases, altering the beta-lactam targets of penicillin-binding proteins (PBPs), reducing transport of beta-lactams into the periplasmic space via changes in porins, and using the mechanisms for exclusion of beta-lactams by way of efflux pumps. Resistance may result from intrinsic properties of organisms, through gene mutations, and through plasmid- and transposon-specified genes.
